MapMan bin: RNA processing > mRNA silencing > transacting siRNA pathway
Species: Pisum sativum
Database: MapMan bin assignment (PLAZA 5.0)
Identifier: 16.9.1
Parent bin: RNA processing > mRNA silencing
Child terms with annotated genes: RNA processing > mRNA silencing > transacting siRNA pathway > ssRNA polymerase (RDR6) (1); RNA processing > mRNA silencing > transacting siRNA pathway > regulatory protein (CLSY3/4) (3); RNA processing > mRNA silencing > transacting siRNA pathway > endoribonuclease (DCL4) (1); RNA processing > mRNA silencing > transacting siRNA pathway > DRB4-DRB7.1 dsRNA-binding regulator complex (2)

RNA processing > mRNA silencing > transacting siRNA pathway > ssRNA polymerase (RDR6) (1):
Psat0s2233g0200

RNA processing > mRNA silencing > transacting siRNA pathway > regulatory protein (CLSY3/4) (3):
Psat3g156360, Psat3g159320, Psat4g169280

RNA processing > mRNA silencing > transacting siRNA pathway > endoribonuclease (DCL4) (1):
Psat4g034160

RNA processing > mRNA silencing > transacting siRNA pathway > DRB4-DRB7.1 dsRNA-binding regulator complex (2):
Psat1g094760 Psat4g034160
